# CLUH
Organism: Homo sapiens

Predicted complexes listed under this subunit:
- CLUH, MCEE [hu.MAP3]
- CLUH, DCAF4L2 [hu.MAP2]